Organism: Methanoculleus taiwanensis. Proteins placed by automatic annotation (unreviewed entries).

Sub-pathway: (S)-dihydroorotate from bicarbonate
Step 1 of 3: carbamoyl-phosphate synthase (glutamine-hydrolyzing) (EC 6.3.5.5); glutaminase (EC 3.5.1.2). Genes: carA (ABH15_12105, A0A498GYH8)
  hydrogencarbonate + L-glutamine + 2 ATP + H2O = carbamoyl phosphate + L-glutamate + 2 ADP + phosphate + 2 H(+) [RHEA:18633]
  L-glutamine + H2O = L-glutamate + NH4(+) [RHEA:15889]
Step 1 of 3: carbamoyl-phosphate synthase (glutamine-hydrolyzing) (EC 6.3.5.5); carbamoyl-phosphate synthase (ammonia) (EC 6.3.4.16). Genes: carB (ABH15_12100, A0A498GZA6)
  hydrogencarbonate + L-glutamine + 2 ATP + H2O = carbamoyl phosphate + L-glutamate + 2 ADP + phosphate + 2 H(+) [RHEA:18633]
  hydrogencarbonate + NH4(+) + 2 ATP = carbamoyl phosphate + 2 ADP + phosphate + 2 H(+) [RHEA:18029]
Step 2 of 3: aspartate carbamoyltransferase (EC 2.1.3.2). Genes: pyrB (ABH15_12980, A0A498GYC6)
  carbamoyl phosphate + L-aspartate = N-carbamoyl-L-aspartate + phosphate + H(+) [RHEA:20013]

Sub-pathway: UMP from orotate
Step 1 of 2: orotate phosphoribosyltransferase (EC 2.4.2.10). Genes: pyrE (ABH15_12035, A0A498GYG9)
  orotidine 5'-phosphate + diphosphate = orotate + 5-phospho-alpha-D-ribose 1-diphosphate [RHEA:10380]
Step 2 of 2: orotidine-5'-phosphate decarboxylase (EC 4.1.1.23). Genes: pyrF (ABH15_05135, A0A498GZT2)
  orotidine 5'-phosphate + H(+) = UMP + CO2 [RHEA:11596]

Not placed at a step:
Member. Genes: pyrD (ABH15_07095, A0A498H0S1)
  (S)-dihydroorotate + A = orotate + AH2 [RHEA:18073]
Other members. Genes: pyrK (ABH15_07090, A0A498H013)

Pathway: UMP biosynthesis via de novo pathway (pyrimidine metabolism) in Methanoculleus taiwanensis.
